Organism: Acetobacter syzygii. Proteins placed by automatic annotation (unreviewed entries).

Sub-pathway: chorismate from D-erythrose 4-phosphate and phosphoenolpyruvate
Step 2 of 7: 3-dehydroquinate synthase (EC 4.2.3.4); shikimate kinase (EC 2.7.1.71). Genes: aroB (B9K05_02025, A0A270BTY2)
  7-phospho-2-dehydro-3-deoxy-D-arabino-heptonate = 3-dehydroquinate + phosphate [RHEA:21968]
  shikimate + ATP = 3-phosphoshikimate + ADP + H(+) [RHEA:13121]
Step 3 of 7: 3-dehydroquinate dehydratase (EC 4.2.1.10). Genes: aroQ (B9K05_08515, A0A270BL90)
  3-dehydroquinate = 3-dehydroshikimate + H2O [RHEA:21096]
Step 4 of 7: shikimate dehydrogenase (NADP(+)) (EC 1.1.1.25). Genes: aroE (B9K05_02190, A0A270BSW0)
  shikimate + NADP(+) = 3-dehydroshikimate + NADPH + H(+) [RHEA:17737]
Step 6 of 7: 3-phosphoshikimate 1-carboxyvinyltransferase (EC 2.5.1.19). Genes: aroA (B9K05_10955, A0A270BCL1)
  3-phosphoshikimate + phosphoenolpyruvate = 5-O-(1-carboxyvinyl)-3-phosphoshikimate + phosphate [RHEA:21256]
Step 7 of 7: chorismate synthase (EC 4.2.3.5). Genes: aroC (B9K05_03600, A0A270BTS6)
  5-O-(1-carboxyvinyl)-3-phosphoshikimate = chorismate + phosphate [RHEA:21020]

Pathway: chorismate biosynthesis (metabolic intermediate biosynthesis) in Acetobacter syzygii.
